MapMan bin: Solute transport > primary active transport > P-type ATPase superfamily > P5 family > P5-type cation-transporting ATPase (MIA)
Species: Calamus simplicifolius
Database: MapMan bin assignment (PLAZA 5.0)
Identifier: 24.1.2.5.1
Parent bin: Solute transport > primary active transport > P-type ATPase superfamily > P5 family

Genes assigned to this bin (1):
- CALSI_Maker00013504
